alpha-Linolenic acid metabolism - Henningerozyma blattae
KEGG pathway tbl00592
Organism: Henningerozyma blattae (Eukaryotes > Fungi > Ascomycetes > Saccharomycetes)
The steps and any description are KEGG's general ones. This genome's genes are matched to them by orthology.
Class: Metabolism > Lipid metabolism

Reactions:
* OPC8-CoA => trans-2-Enoyl-OPC8-CoA. OPC8-CoA + FAD <=> trans-2-Enoyl-OPC8-CoA + FADH2 (R07888, EC 1.3.3.6). Catalysed by acyl-CoA oxidase: TBLA0I03240 (TBLA_0I03240).
* 3-Oxo-OPC8-CoA => OPC6-CoA. OPC6-CoA + Acetyl-CoA <=> CoA + 3-Oxo-OPC8-CoA (R07891, EC 2.3.1.16). Catalysed by acetyl-CoA acyltransferase 1: TBLA0E01830 (TBLA_0E01830).
* OPC6-CoA => trans-2-Enoyl-OPC6-CoA. OPC6-CoA + FAD <=> trans-2-Enoyl-OPC6-CoA + FADH2 (R07892, EC 1.3.3.6). Catalysed by acyl-CoA oxidase: TBLA0I03240.
* 3-Oxo-OPC6-CoA => OPC4-CoA. OPC4-CoA + Acetyl-CoA <=> CoA + 3-Oxo-OPC6-CoA (R07895, EC 2.3.1.16). Catalysed by acetyl-CoA acyltransferase 1: TBLA0E01830.
* OPC4-CoA => trans-2-Enoyl-OPC4-CoA. OPC4-CoA + FAD <=> trans-2-Enoyl-OPC4-CoA + FADH2 (R07896, EC 1.3.3.6). Catalysed by acyl-CoA oxidase: TBLA0I03240.
* 3-Oxo-OPC4-CoA => (+)-7-Isojasmonic acid CoA. (+)-7-Isojasmonic acid CoA + Acetyl-CoA <=> CoA + 3-Oxo-OPC4-CoA (R07899, EC 2.3.1.16). Catalysed by acetyl-CoA acyltransferase 1: TBLA0E01830.
* Phosphatidylcholine => (9Z,12Z,15Z)-Octadecatrienoic acid. Phosphatidylcholine + H2O <=> 1-Acyl-sn-glycero-3-phosphocholine + (9Z,12Z,15Z)-Octadecatrienoic acid (R07859, EC 3.1.1.4). Catalysed by TAG lipase / steryl ester hydrolase / phospholipase A2 / LPA acyltransferase: TBLA0I01620 (TBLA_0I01620), TBLA0A09160 (TBLA_0A09160).
